# Biotin metabolism - Candidatus Methylospira mobilis
KEGG pathway mmob00780
Organism: Candidatus Methylospira mobilis (Prokaryotes > Bacteria > other Gammaproteobacteria > Methylospira)
The steps and any description are KEGG's general ones. This genome's genes are matched to them by orthology.
Class: Metabolism > Metabolism of cofactors and vitamins

Pimeloyl-ACP biosynthesis, BioC-BioH pathway, malonyl-ACP => pimeloyl-ACP (module M00572, complete in this genome)
1) Malonyl-[acyl-carrier protein] => Malonyl-[acp] methyl ester. S-Adenosyl-L-methionine + Malonyl-[acyl-carrier protein] <=> S-Adenosyl-L-homocysteine + Malonyl-[acp] methyl ester (R09543, EC 2.1.1.197). Catalysed by malonyl-CoA O-methyltransferase: bioC (F6R98_07595).
2) Malonyl-[acp] methyl ester => 3-Ketoglutaryl-[acp] methyl ester. Malonyl-[acp] methyl ester + Malonyl-[acyl-carrier protein] <=> 3-Ketoglutaryl-[acp] methyl ester + CO2 + Acyl-carrier protein (R10115, EC 2.3.1.179, 2.3.1.41). Catalysed by 3-oxoacyl-[acyl-carrier-protein] synthase I: F6R98_17435, fabB (F6R98_15350); 3-oxoacyl-[acyl-carrier-protein] synthase II: fabF (F6R98_14090).
3) 3-Ketoglutaryl-[acp] methyl ester => 3-Hydroxyglutaryl-[acp] methyl ester. 3-Ketoglutaryl-[acp] methyl ester + NADPH + H+ <=> 3-Hydroxyglutaryl-[acp] methyl ester + NADP+ (R10116, EC 1.1.1.100). Catalysed by 3-oxoacyl-[acyl-carrier protein] reductase: fabG (F6R98_17450), F6R98_11965, F6R98_19215, F6R98_12625, fabG (F6R98_14100), F6R98_01050, F6R98_19130.
4) 3-Hydroxyglutaryl-[acp] methyl ester => Enoylglutaryl-[acp] methyl ester. 3-Hydroxyglutaryl-[acp] methyl ester <=> Enoylglutaryl-[acp] methyl ester + H2O (R10117, EC 4.2.1.59). Catalysed by 3-hydroxyacyl-[acyl-carrier-protein] dehydratase: fabZ (F6R98_16340).
5) Enoylglutaryl-[acp] methyl ester => Glutaryl-[acp] methyl ester. Enoylglutaryl-[acp] methyl ester + NADPH + H+ <=> Glutaryl-[acp] methyl ester + NADP+ (R10118, EC 1.3.1.10). Catalysed by enoyl-[acyl-carrier protein] reductase I: F6R98_00280.
6) Glutaryl-[acp] methyl ester => 3-Ketopimeloyl-[acp] methyl ester. Glutaryl-[acp] methyl ester + Malonyl-[acyl-carrier protein] <=> 3-Ketopimeloyl-[acp] methyl ester + CO2 + Acyl-carrier protein (R10119, EC 2.3.1.179, 2.3.1.41). Catalysed by 3-oxoacyl-[acyl-carrier-protein] synthase I: F6R98_17435, fabB; 3-oxoacyl-[acyl-carrier-protein] synthase II: fabF.
7) 3-Ketopimeloyl-[acp] methyl ester => 3-Hydroxypimeloyl-[acp] methyl ester. 3-Ketopimeloyl-[acp] methyl ester + NADPH + H+ <=> 3-Hydroxypimeloyl-[acp] methyl ester + NADP+ (R10120, EC 1.1.1.100). Catalysed by 3-oxoacyl-[acyl-carrier protein] reductase: fabG, F6R98_11965, F6R98_19215, F6R98_12625, F6R98_01050, F6R98_19130.
8) 3-Hydroxypimeloyl-[acp] methyl ester => Enoylpimeloyl-[acp] methyl ester. 3-Hydroxypimeloyl-[acp] methyl ester <=> Enoylpimeloyl-[acp] methyl ester + H2O (R10121, EC 4.2.1.59). Catalysed by 3-hydroxyacyl-[acyl-carrier-protein] dehydratase: fabZ.
9) Enoylpimeloyl-[acp] methyl ester => Pimeloyl-[acyl-carrier protein] methyl ester. Enoylpimeloyl-[acp] methyl ester + NADPH + H+ <=> Pimeloyl-[acyl-carrier protein] methyl ester + NADP+ (R10122, EC 1.3.1.10). Catalysed by enoyl-[acyl-carrier protein] reductase I: F6R98_00280.
10) Pimeloyl-[acyl-carrier protein] methyl ester => Pimeloyl-[acyl-carrier protein]. Pimeloyl-[acyl-carrier protein] methyl ester + H2O <=> Pimeloyl-[acyl-carrier protein] + Methanol (R09725, EC 3.1.1.85). Catalysed by pimeloyl-[acyl-carrier protein] methyl ester esterase: bioH (F6R98_07590).

Biotin biosynthesis, pimeloyl-ACP/CoA => biotin (module M00123, complete in this genome)
1) Pimeloyl-[acyl-carrier protein] => 8-Amino-7-oxononanoate. Pimeloyl-[acyl-carrier protein] + L-Alanine <=> 8-Amino-7-oxononanoate + Acyl-carrier protein + CO2 (R10124, EC 2.3.1.47). Catalysed by 8-amino-7-oxononanoate synthase: bioF (F6R98_07585).
2) New starting compound: Pimeloyl-CoA => 8-Amino-7-oxononanoate. Pimeloyl-CoA + L-Alanine <=> 8-Amino-7-oxononanoate + CoA + CO2 (R03210, EC 2.3.1.47). Catalysed by 8-amino-7-oxononanoate synthase: bioF.
3) 8-Amino-7-oxononanoate => 7,8-Diaminononanoate. S-Adenosyl-L-methionine + 8-Amino-7-oxononanoate <=> S-Adenosyl-4-methylthio-2-oxobutanoate + 7,8-Diaminononanoate (R03231, EC 2.6.1.62). Catalysed by adenosylmethionine---8-amino-7-oxononanoate aminotransferase: F6R98_20510.
4) 7,8-Diaminononanoate => Dethiobiotin. ATP + 7,8-Diaminononanoate + CO2 <=> ADP + Orthophosphate + Dethiobiotin (R03182, EC 6.3.3.3). Catalysed by dethiobiotin synthetase: bioD (F6R98_07600).
5) Dethiobiotin => Biotin. Dethiobiotin + Sulfur donor + 2 S-Adenosyl-L-methionine + 2 e- + 2 H+ <=> Biotin + 2 L-Methionine + 2 5'-Deoxyadenosine (R01078, EC 2.8.1.6). Catalysed by biotin synthase: bioB (F6R98_07580).

Further reactions
  8-Amino-7-(carboxyamino)nonanoate => Dethiobiotin. 8-Amino-7-(carboxyamino)nonanoate + ATP <=> Dethiobiotin + ADP + Orthophosphate (R12934, EC 6.3.3.3). Catalysed by dethiobiotin synthetase: bioD.
  Biotin => Biotinyl-5'-AMP. ATP + Biotin <=> Diphosphate + Biotinyl-5'-AMP (R01074, EC 6.3.4.15). Catalysed by BirA family transcriptional regulator, biotin operon repressor / biotin---[acetyl-CoA-carboxylase] ligase: F6R98_00700.
  Biotinyl-5'-AMP => Holo-[carboxylase]. Biotinyl-5'-AMP + Apo-[carboxylase] <=> AMP + Holo-[carboxylase] (R05145, EC 6.3.4.15). Catalysed by BirA family transcriptional regulator, biotin operon repressor / biotin---[acetyl-CoA-carboxylase] ligase: F6R98_00700.

Modules complete in this genome
  Biotin biosynthesis, pimeloyl-ACP/CoA => biotin (M00123)
  Pimeloyl-ACP biosynthesis, BioC-BioH pathway, malonyl-ACP => pimeloyl-ACP (M00572)
